Pentose and glucuronate interconversion in Pseudoteredinibacter isoporae

Class: Carbohydrate metabolism. Proteins placed by automatic annotation (unreviewed entries).

Member: mannonate dehydratase (EC 4.2.1.8). Genes: uxuA (HNR48_002893, A0A7X0JVR3)
  D-mannonate = 2-dehydro-3-deoxy-D-gluconate + H2O [RHEA:20097]
